Target: LAIR2
Organism: Homo sapiens
Evidence: text mining, prediction, high-throughput screens or automatic expansion of pathway diagrams; not curated as such by hand
Identifier: Q6ISS4
Protein name: Leukocyte-associated immunoglobulin-like receptor 2

Text-mined or predicted regulation:
Transcription factors without a cited paper, each regulates transcription of LAIR2: E2F1, FOS, GATA2, HNF4A, TAL1, TFAP2C [PAZAR, DoRothEA confidence D]